Propanoyl-CoA degradation in Rubrivivax gelatinosus IL144

Class: Metabolic intermediate metabolism. Proteins placed by automatic annotation (unreviewed entries).

Sub-pathway: succinyl-CoA from propanoyl-CoA
Step 1 of 3: propionyl-CoA carboxylase (EC 6.4.1.3). Genes: RGE_12410 (I0HNJ5)
  propanoyl-CoA + hydrogencarbonate + ATP = (S)-methylmalonyl-CoA + ADP + phosphate + H(+) [RHEA:23720]
